Lipoprotein biosynthesis (diacylglyceryl transfer) in Paracoccus tibetensis

Class: Protein modification. Proteins placed by automatic annotation (unreviewed entries).

Member: phosphatidylglycerol--prolipoprotein diacylglyceryl transferase (EC 2.5.1.145). Genes: lgt (SAMN05660710_02607, A0A1G5ID33)
  L-cysteinyl-[prolipoprotein] + a 1,2-diacyl-sn-glycero-3-phospho-(1'-sn-glycerol) = an S-1,2-diacyl-sn-glyceryl-L-cysteinyl-[prolipoprotein] + sn-glycerol 1-phosphate + H(+) [RHEA:56712]
